Clusters of the STRING functional association network
Organism: Vibrio harveyi
Each line gives the genes, then the name.

AMF96659.1, AMF96660.1, AMF96661.1, AMF96663.1, AMF96664.1 -> Mixed, incl. Regulation of growth
AMF98876.1, AMF98877.1, AMG00811.1, AMG00812.1, AMG00814.1 -> Solitary outer membrane autotransporter beta-barrel domain, and Uncharacterised protein family UPF0319
AMF97026.1, AMF97027.1, AMF97028.1, AMF97029.1, AMF97030.1 -> Mixed, incl. Sporulation
mdtJ, AMF97997.1, AMF97998.1, AMF99260.1, AMF99261.1, AMF99262.1, AMF99753.1, AMF99754.1, AMF99755.1, AMG00692.1 -> Small Multidrug Resistance protein, and HAD-superfamily hydrolase, subfamily IB, SerB1-like
mdtJ, AMF97997.1, AMF97998.1, AMF99262.1, AMG00692.1 -> Small Multidrug Resistance protein
lnt, corC, ybeY, ybeZ, AMF98781.1, AMF99216.1 -> Mixed, incl. Transporter associated domain, and PhoH-like protein
AMF99267.1, AMF99268.1, AMF99925.1, AMF99926.1, AMF99927.1 -> Mixed, incl. Regulation of intracellular signal transduction, and UDP-N-acetylglucosamine metabolic process
AMF96960.1, AMF96961.1, AMF96962.1, AMF96963.1, AMF97808.1, AMF97809.1, AMF97810.1 -> Mixed, incl. ABC transporter, permease, and Protein of unknown function (DUF1232)
AMF99340.1, AMF96284.1, AMF96285.1, AMF96286.1, AMF96287.1, AMF96288.1, AMF96291.1, AMF96292.1, AMF96293.1, AMF99341.1 -> Mixed, incl. Host cell membrane, and OmpA family
AMF99340.1, AMF96284.1, AMF96285.1, AMF96286.1, AMF96287.1 -> Mixed, incl. Host cell membrane
AMF96288.1, AMF96291.1, AMF96292.1, AMF96293.1, AMF99341.1 -> Mixed, incl. OmpA family
AMF96740.1, AMF96741.1, AMF96742.1, AMF96743.1, AMF96744.1, AMF96745.1, AMF96746.1, AMF96747.1, AMF96748.1, AMF96749.1, AMF96750.1, AMF96751.1, AMF99365.1, AMF96752.1 -> Mostly uncharacterized, incl. Ribonuclease toxin, BrnT, of type II toxin-antitoxin system, and Peptidyl-serine acetylation
AMF96745.1, AMF96746.1, AMF96747.1, AMF96748.1, AMF96749.1, AMF96750.1 -> Mixed, incl. Ribonuclease toxin, BrnT, of type II toxin-antitoxin system, and Endoribonuclease L-PSP
AMF96740.1, AMF96741.1, AMF96742.1, AMF96743.1, AMF96744.1 -> Uncharacterized
AMF96416.1, AMF97709.1, AMF97710.1, AMF97711.1, AMF97712.1, efp, EpmB, AMF97721.1, AMF99881.1, AMF99882.1 -> Mixed, incl. MgtC family, and VanZ like family
AMF96416.1, AMF97712.1, efp, EpmB, AMF97721.1 -> Mixed, incl. MgtC family, and lysyl-tRNA aminoacylation
AMF96694.1, AMF96695.1, AMF96697.1, AMF96698.1, AMF96699.1 -> Uncharacterized
AMF96631.1, AMF99360.1, AMF99361.1, AMF96632.1, AMF99362.1, AMF96633.1, AMF96634.1 -> Uncharacterized
AL538_02355, AMF96653.1, AMF96654.1, AMF96655.1, AMF96656.1 -> Uncharacterized
AMF96710.1, AMF96711.1, AMF96712.1, AMF96713.1, AMF96714.1 -> Uncharacterized
AMF96941.1, AMF97036.1, AMF99381.1, mrdA, dacB, AMF97381.1, mrcB, ftsB, murA, tldD, rng, AMF97581.1, mreD, mreC, mreB, AMF97633.1, AMF97708.1, murB, AMF97831.1, ftsE, ftsN, mpl, ftsL, ftsI, murE, murF, mraY, murD, ftsW, murG, murC, ftsQ, ftsA, ftsZ, mviN, lspA, fkpB, lipA, lipB, AMF98584.1, AMF98585.1, rlpA, AMF98587.1, AMF99647.1, mtgA, AMF99880.1, AMG00605.1, AMG00795.1, AMG00949.1, AMG01306.1 -> Regulation of cell shape, and Cell division site
AMF97036.1, mrdA, dacB, AMF97381.1, mrcB, ftsB, murA, mreC, mreB, AMF97633.1, AMF97708.1, murB, AMF97831.1, ftsE, ftsN, mpl, ftsL, ftsI, murE, murF, mraY, murD, ftsW, murG, murC, ftsQ, ftsA, ftsZ, mviN, lspA, fkpB, lipA, lipB, AMF98584.1, AMF98585.1, rlpA, AMF98587.1, AMF99647.1, mtgA, AMF99880.1, AMG00605.1, AMG00795.1, AMG00949.1, AMG01306.1 -> Regulation of cell shape, and Cell division site
AMF97036.1, mrdA, dacB, AMF97381.1, mrcB, ftsB, murA, mreC, mreB, AMF97633.1, AMF97708.1, murB, AMF97831.1, ftsE, ftsN, mpl, ftsL, ftsI, murE, murF, mraY, murD, ftsW, murG, murC, ftsQ, ftsA, ftsZ, AMF98585.1, AMF98587.1, AMF99647.1, mtgA, AMF99880.1, AMG00605.1, AMG00795.1, AMG00949.1, AMG01306.1 -> Regulation of cell shape, and Cell division site
AMF97036.1, mrdA, dacB, mrcB, ftsB, murA, mreC, mreB, AMF97633.1, murB, ftsN, mpl, ftsL, ftsI, murE, murF, mraY, murD, ftsW, murG, murC, ftsQ, ftsA, ftsZ, AMF98585.1, AMF98587.1, AMF99647.1, mtgA, AMF99880.1, AMG00795.1, AMG01306.1 -> Regulation of cell shape, and Reproduction
mrdA, ftsB, murA, mreC, mreB, murB, ftsN, mpl, ftsL, ftsI, murE, murF, mraY, murD, ftsW, murG, murC, ftsQ, ftsA, ftsZ, AMF98587.1, mtgA, AMF99880.1, AMG00795.1 -> Cell shape, and Cell division site
mrdA, murA, mreC, mreB, murB, ftsI, murE, murF, mraY, murD, ftsW, murG, murC, ftsA, ftsZ, AMF98587.1, AMF99880.1, AMG00795.1 -> Cell shape, and Probable peptidoglycan glycosyltransferase RodA/MrdB
ftsI, murE, murF, mraY, murD, ftsW, murG, murC, AMF99880.1, AMG00795.1 -> Peptidoglycan synthesis
murE, murF, mraY, murD, murC -> Mur ligase, central
AMF97036.1, dacB, mrcB, AMF97633.1, AMF98585.1, AMF99647.1, AMG01306.1 -> Serine-type D-Ala-D-Ala carboxypeptidase activity
AMF97381.1, AMF97708.1, AMF97831.1, ftsE, AMG00605.1 -> Peptidase family M23, and ABC transporter, lipoprotein release, LolD-like
AMF96941.1, AMF99381.1, tldD, rng, AMF97581.1, mreD -> Mixed, incl. Maf-like protein, and Ribonuclease E/G
spr, AMF99322.1, AMG00172.1, AMG01406.1, AMG00507.1, AMG01145.1 -> Outer membrane protein, bacterial, and Cysteine-type peptidase activity
AMF98401.1, AMF98402.1, AMF98403.1, AMF98404.1, trpR -> Mixed, incl. Trp repressor/replication initiator, and Negative regulation of translational elongation
AMF96950.1, rumA, AMF97515.1, AMF97517.1, AMF97518.1, rdgB, AMF97521.1, AMF97796.1, AMF97797.1, AMF97798.1, AMF98412.1, rlmN, miaB -> Mixed, incl. TRAM domain, and Elongator protein 3, MiaB family, Radical SAM
AMF96950.1, rumA, AMF97521.1, rlmN, miaB -> TRAM domain, and HemN, C-terminal
AMF97905.1, AMF97906.1, def, fmt, trkA, AMF97913.1, AMF97914.1, AMF97972.1, AMF98678.1, AMF98783.1, ktrB, AMF99854.1 -> Mixed, incl. Cation transport protein, and Regulator of K+ conductance, N-terminal
trkA, AMF97972.1, AMF98678.1, AMF98783.1, ktrB, AMF99854.1 -> Cation transport protein, and Regulator of K+ conductance, N-terminal
AMF97905.1, AMF97906.1, def, fmt, AMF97913.1, AMF97914.1 -> Mixed, incl. DNA topoisomerase, type IA, zn finger, and Phosphoribosylglycinamide formyltransferase, active site
AMF96520.1, AMF96945.1, AMF97068.1, AMF97418.1, alaS, rapA, AMF97660.1, AMF97989.1, AMF98070.1, AMF98147.1, AMF98491.1, AMF98492.1, AMF98497.1, AMF98510.1, AMF98715.1, AMF98875.1, AMF99141.1, AMF99153.1, AMF99551.1, AMF99924.1, AMG00281.1, AMG00704.1, AMG01126.1 -> Mixed, incl. STAS domain, and Helicase superfamily c-terminal domain
AMF96520.1, AMF97068.1, alaS, rapA, AMF97660.1, AMF98070.1, AMF98147.1, AMF98491.1, AMF98492.1, AMF98510.1, AMF98715.1, AMF98875.1, AMF99153.1, AMF99924.1, AMG00281.1, AMG00704.1, AMG01126.1 -> Mixed, incl. Helicase superfamily c-terminal domain, and DHHA1 domain
